Integrated stress response (ISR) signaling pathway - Mycetomoellerius zeteki
KEGG pathway mzt04156
Organism: Mycetomoellerius zeteki (Eukaryotes > Animals > Insects > Hymenoptera)
Derived from the reference map by orthology, which does not show that the pathway is active here.
Only part of this genome's gene assignments is listed here.
Class: Cellular Processes > Cell growth and death

Genes
  eIF2alpha (108727820): translation initiation factor 2 subunit 1 [K03237]
  eIF2beta (108726302): translation initiation factor 2 subunit 2 [K03238]
  eIF2Balpha (108729751): translation initiation factor eIF-2B subunit alpha [K03239]
  eIF2Bepsilon (108722798): translation initiation factor eIF-2B subunit epsilon [K03240]
  eIF2Bgamma (108721100): translation initiation factor eIF-2B subunit gamma [K03241]
  108729406: translation initiation factor 2 subunit 3 [K03242]
  eIF2Bdelta (108722330): translation initiation factor eIF-2B subunit delta [K03680]
  eIF2Bbeta (108720901): translation initiation factor eIF-2B subunit beta [K03754]
  Hsc70-5 (108729128): molecular chaperone DnaK [K04043]
  108730308: chaperonin GroEL [K04077; EC 5.6.1.7]
  Hsp90 (108726595): molecular chaperone HtpG [K04079]
  crc (108723790): (RefSeq) activating transcription factor of chaperone isoform X1 [K04374]
  Tor (108728905): serine/threonine-protein kinase mTOR [K07203; EC 2.7.11.1]
  raptor (108721793): regulatory associated protein of mTOR [K07204]
  Lst8 (108726331): target of rapamycin complex subunit LST8 [K08266]
  Atg8a (108724606): GABA(A) receptor-associated protein [K08341]
  Lon (108728220): ATP-dependent Lon protease [K08675; EC 3.4.21.53]
  Hsc70-3 (108731858): endoplasmic reticulum chaperone BiP [K09490; EC 5.6.1.10]
  PRAS40 (108727002): proline-rich AKT1 substrate 1 [K16184]
  108731580: eukaryotic translation initiation factor 2-alpha kinase 1 [K16194; EC 2.7.11.1]
  Gcn2 (108722706): eukaryotic translation initiation factor 2-alpha kinase 4 [K16196; EC 2.7.11.1]
  Tti1 (108725869): (RefSeq) TELO2-interacting protein 1 homolog [K20403]
  108730671: coiled-coil-helix-coiled-coil-helix domain-containing protein 2 [K22758]
  108723219: metalloendopeptidase OMA1, mitochondrial [K23010; EC 3.4.24.-]
